One subsystem of Hypericibacter-adhaerens (paromita98/RECONSTRUCTION-OF-GENOME-SCALE-METABOLIC-MODEL), a genome-scale metabolic model of Hypericibacter adhaerens: 13 reactions and 2 genes.

1. S-adenosyl-L-methionine:3-hexaprenyl-4,5-dihydroxylate O-methyltransferase, EC 2.1.1.114
   S-Adenosyl-L-methionine + 3-Hexaprenyl-4,5-dihydroxybenzoate <-> H+ + S-Adenosyl-homocysteine + 3-Hexaprenyl-4-hydroxy-5-methoxybenzoate  (cytosol)

2. S-adenosyl-L-methionine:2-nonaprenyl-3-methyl-5-hydroxy-6-methoxy-1,4-benzoquinone 3-O-methyltransferase, EC 2.1.1.64
   S-Adenosyl-L-methionine + 3-Demethylubiquinone-9 <-> S-Adenosyl-homocysteine + Ubiquinone-9  (cytosol)
   Genes: NZ_CP042582_1_4710571_4711293

3. 5-demethylubiquinone-8 methyltransferase, EC 2.1.1.64
   S-Adenosyl-L-methionine + 2-Octaprenyl-3-methyl-5-hydroxy-6-methoxy-1,4-benzoquinol <-> H+ + S-Adenosyl-homocysteine + Ubiquinol-8  (cytosol)
   Genes: NZ_CP042582_1_4710571_4711293

4. 3-demethylubiquinone-9 3-o-methyltransferase, EC 2.1.1.64
   S-Adenosyl-L-methionine + 2-Octaprenyl-3-methyl-5-hydroxy-6-methoxy-1,4-benzoquinone <-> H+ + S-Adenosyl-homocysteine + Ubiquinone-8  (cytosol)
   Genes: NZ_CP042582_1_4710571_4711293

5. S-adenosyl-L-methionine:2-hexaprenyl-3-methyl-5-hydroxy-6-methoxy-1,4-benzoquinone 3-O-methyltransferase, EC 2.1.1.114
   S-Adenosyl-L-methionine + 2-Hexaprenyl-3-methyl-5-hydroxy-6-methoxy-1,4-benzoquinone <-> S-Adenosyl-homocysteine + Ubiquinone-6  (cytosol)

6. S-adenosyl-L-methionine:3-Polyprenyl-4,5-dihydroxylate5-O-methyltransferase, EC 2.1.1.114
   S-Adenosyl-L-methionine + 3-Polyprenyl-4,5-dihydroxybenzoate <-> H+ + S-Adenosyl-homocysteine + 3-Polyprenyl-4-hydroxy-5-methoxybenzoate  (cytosol)

7. R08781, EC 2.1.1.64
   S-Adenosyl-L-methionine + 2-Polyprenyl-3-methyl-5-hydroxy-6-methoxy-1,4-benzoquinone <-> H+ + S-Adenosyl-homocysteine + Q  (cytosol)
   Genes: NZ_CP042582_1_4710571_4711293

8. rxn03391, EC 2.1.1.201
   S-Adenosyl-L-methionine + 2-Hexaprenyl-6-methoxy-1,4-benzoquinone -> H+ + S-Adenosyl-homocysteine + 2-Hexaprenyl-3-methyl-6-methoxy-1,4-benzoquinone  (cytosol)
   Genes: NZ_CP042582_1_5861525_5860770

9. rxn03397_c0, EC 2.1.1.201
   S-Adenosyl-L-methionine + 2-Octaprenyl-6-methoxy-1,4-benzoquinone -> H+ + S-Adenosyl-homocysteine + 2-Octaprenyl-3-methyl-6-methoxy-1,4-benzoquinone  (cytosol)
   Genes: NZ_CP042582_1_5861525_5860770

10. rxn03894, EC 2.5.1.39
   4-Hydroxybenzoate + all-trans-Hexaprenyl diphosphate -> PPi + H+ + 3-Hexaprenyl-4-hydroxybenzoate  (cytosol)

11. solanesyl-diphosphate:4-hydroxybenzoate nonaprenyltransferase, EC 2.5.1.39
   4-Hydroxybenzoate + Solanesyl diphosphate -> PPi + H+ + Nonaprenyl-4-hydroxybenzoate  (cytosol)

12. 2-Octaprenyl-6-methoxy-benzoquinol methylase, EC 2.1.1.201
   S-Adenosyl-L-methionine + 2-Octaprenyl-6-methoxy-1,4-benzoquinol -> H+ + S-Adenosyl-homocysteine + 2-Octaprenyl3-methyl-6-methoxy- 1,4-benzoquinol  (cytosol)
   Genes: NZ_CP042582_1_5861525_5860770

13. R08774, EC 2.1.1.201
   S-Adenosyl-L-methionine + 2-Polyprenyl-6-methoxy-1,4-benzoquinone -> H+ + S-Adenosyl-homocysteine + 2-Polyprenyl-3-methyl-6-methoxy-1,4-benzoquinone  (cytosol)
   Genes: NZ_CP042582_1_5861525_5860770

Genes: NZ_CP042582_1_5861525_5860770, NZ_CP042582_1_4710571_4711293

Subsystem: ubiquinol-6 biosynthesis from 4-hydroxybenzoate (eukaryotic)